EMBL GEMs Amycolatopsis marina CGMCC 4 3568: Folate Metabolism
Organism: Amycolatopsis marina CGMCC 4 3568
14 reactions and 14 genes.
The model file names no subsystems; reactions are grouped by the subsystem or pathway that their identifiers have in BiGG, VMH, KEGG or MetaCyc, so a group may be only a fragment of its pathway.

1. Glycolaldehyde dehydrogenase (GCALDD), EC 1.2.1.21
   Glycolaldehyde + H2O + NAD+ -> Glycolate + 2 H+ + NADH  (cytosol)
   Genes: WP_091669059.1 or WP_091672105.1 or WP_091673936.1 or WP_091676045.1

2. 2-amino-4-hydroxy-6-hydroxymethyldihydropteridine diphosphokinase (HPPK)
   ATP + 2 Amino 4 hydroxy 6 hydroxymethyl 7 8 dihydropteridine -> AMP + H+ + 2 Amino 4 hydroxy 6 hydroxymethyl 7 8 dihydropteridine diphosphate  (cytosol)
   Genes: WP_091672014.1

3. Dihydropteroate synthase (FOLD3), EC 2.5.1.15
   4-Aminobenzoate + 2 Amino 4 hydroxy 6 hydroxymethyl 7 8 dihydropteridine diphosphate -> Dihydropteroate + Diphosphate  (cytosol)
   Genes: WP_091672120.1 or WP_091672156.1

4. Aminomethyltransferase (FOMETRi), EC 2.1.2.10
   5-Formyltetrahydrofolate + H+ -> H2O + 5,10-Methenyltetrahydrofolate  (cytosol)
   Genes: WP_091669884.1 or WP_091675029.1

5. Methenyltetrahydrofolate cyclohydrolase (MTHFC), EC 3.5.4.9
   H2O + 5,10-Methenyltetrahydrofolate <-> 10-Formyltetrahydrofolate + H+  (cytosol)
   Genes: WP_091673634.1 or WP_091673874.1

6. Formyltetrahydrofolate deformylase (FTHFD), EC 3.5.1.10
   10-Formyltetrahydrofolate + H2O -> Formate + H+ + 5,6,7,8-Tetrahydrofolate  (cytosol)
   Genes: WP_091671306.1

7. Formate-tetrahydrofolate ligase (FTHFLi), EC 6.3.4.3
   ATP + Formate + 5,6,7,8-Tetrahydrofolate -> 10-Formyltetrahydrofolate + ADP + Phosphate  (cytosol)
   Genes: WP_091673634.1

8. Glycine Cleavage System (GLYCL), EC 2.1.2.10
   Glycine + NAD+ + 5,6,7,8-Tetrahydrofolate -> CO2 + 5,10-Methylenetetrahydrofolate + NADH + Ammonium  (cytosol)
   Genes: WP_091669887.1

9. Methylenetetrahydrofolate dehydrogenase (NADP) (MTHFD), EC 1.5.1.5
   5,10-Methylenetetrahydrofolate + NADP+ <-> 5,10-Methenyltetrahydrofolate + NADPH  (cytosol)
   Genes: WP_091673874.1

10. Tetrahydrofolate aminomethyltransferase (THFAT), EC 2.1.2.10
   H2O + 5,10-Methenyltetrahydrofolate -> 5-Formyltetrahydrofolate + H+  (cytosol)

11. Methylenetetrahydrofolate dehydrogenase  NAD (MTHFD2i), EC 1.5.1.15
   5,10-Methylenetetrahydrofolate + NAD+ -> 5,10-Methenyltetrahydrofolate + NADH  (cytosol)
   Genes: WP_091673874.1

12. 5,10-methylenetetrahydrofolate reductase (NADH) (MTHFR2), EC 1.5.1.20
   2 H+ + 5,10-Methylenetetrahydrofolate + NADH -> 5-Methyltetrahydrofolate + NAD+  (cytosol)
   Genes: WP_091678300.1

13. 5,10-methylenetetrahydrofolate reductase (NADH) (MTHFR2_1), EC 1.5.1.20
   H+ + 5,10-Methylenetetrahydrofolate + NADH -> 5-Methyltetrahydrofolate + NAD+  (cytosol)
   Genes: WP_091678300.1

14. 5 10 methylenetetrahydrofolatereductase  NADPH (MTHFR3), EC 1.5.1.20
   2 H+ + 5,10-Methylenetetrahydrofolate + NADPH -> 5-Methyltetrahydrofolate + NADP+  (cytosol)
   Genes: WP_091678300.1